Organism: Quercus lobata
Source: MapMan bin assignment (PLAZA 5.0)

1-aminocyclopropane-1-carboxylate (ACC) synthase (5):
LOC115972430, QL12p031835, ACS1, ACS9, ACS7

1-aminocyclopropane-1-carboxylate (ACC) oxidase (7):
LOC115957349, LOC115957361, LOC115992552, LOC115978964, LOC115958993, LOC115957337, LOC115978140

Regulatory substrate adaptor of CUL3-BTB E3 ubiquitin ligase (3):
EOL1 ETO1 LOC115989926

MapMan bin: Phytohormone action > ethylene > biosynthesis
Identifier: 11.5.1
Parent bin: Phytohormone action > ethylene
Child terms with annotated genes: Phytohormone action > ethylene > biosynthesis > 1-aminocyclopropane-1-carboxylate (ACC) synthase (5); Phytohormone action > ethylene > biosynthesis > 1-aminocyclopropane-1-carboxylate (ACC) oxidase (7); Phytohormone action > ethylene > biosynthesis > regulatory substrate adaptor of CUL3-BTB E3 ubiquitin ligase (ETO) (3)
